A KEGG organism pathway
Organism: Ochotona curzoniae (black-lipped pika) (Eukaryotes > Animals > Mammals > Lagomorpha)
Derived from the reference map by orthology, which does not show that the pathway is active here.

## Interactions and regulation (reference wiring, genes placed by orthology)
  Key: -> activation, -| inhibition, => induced expression, =| repressed expression, --- binding, -+- dissociation, ..> indirect effect, -/- lost interaction, ... state change.
  F7 -> Coagulation factor VIIa
  C3 -> Complement C3(H2O)
  Complement C3(H2O) -> Complement C3(H2O)/Complement factor Bb
  Complement C3(H2O)/Complement factor Bb -> C3
  C3 -> Complement component 3b
  SERPINC1/SERPINA5 -| Coagulation factor IXa
  the complex of Coagulation factor IXa + Coagulation factor VIIIa -> F10
  F10 -> Coagulation factor Xa
  the complex of VWF + F8 -> Coagulation factor VIIIa
  SERPINC1/SERPING1 -| Coagulation factor XIa; Coagulation factor XIIa; Plasma kallikrein
  Coagulation factor XIIa -> 121146578 [F11]; KLKB1
  121146578 [F11] -> Coagulation factor XIa
  Coagulation factor XIa -> F9
  F9 -> Coagulation factor IXa
  KLKB1 -> Plasma kallikrein
  Plasma kallikrein -> F12; KNG1; PLG
  F12 -> Coagulation factor XIIa
  KNG1 -> Bradykinin
  Bradykinin -> BDKRB1/BDKRB2
  PLG -> Plasmin
  Plasmin -> C3; C5
  C3 -> C3a anaphylatoxin
  C3a anaphylatoxin -> C3AR1
  C5 -> Complement component 5b; C5a anaphylatoxin
  C5a anaphylatoxin -> C5AR1
  SERPING1 -| C1RL/C1S/121156016 [C1QG]; the complex of MBL2/121164325 [MBL] + MASP1
  C1RL/C1S/121156016 [C1QG] -> 121161773 [C4]; C2
  121161773 [C4] -> Complement component 4b/Complement component 2a
  Complement component 4b/Complement component 2a -> C3
  C2 -> Complement component 4b/Complement component 2a
  the complex of MBL2/121164325 [MBL] + MASP1 -> 121161773 [C4]; C2
  TFPI -| Coagulation factor VIIa; Coagulation factor Xa
  the complex of F3 + Coagulation factor VIIa -> F10
  the complex of Coagulation factor Xa + Coagulation factor Va -> F2
  F2 -> Thrombin
  Thrombin -> FGA/FGB/FGG; F13A1/F13B; F2R; F2RL3; CPB2; C3; C5
  F13A1/F13B -> Coagulation factor XIIIa
  CPB2 -| Plasmin
  FGA/FGB/FGG -> Fibrin
  F5 -> Coagulation factor Va
  SERPINA5 -| APC
  APC -| SERPINE1/SERPINA5/SERPINE2
  APC -> F2R
  SERPINE1/SERPINA5/SERPINE2 -| PLAT; PLAU
  PLAU -> PLG; PLAUR
  PLAT -> PLG
  Complement component 3b -> Complement component 3b/Complement factor Bb
  Complement component 3b/Complement factor Bb -> C3
  CFHR5/121160089 [CFHR1_2_3] -| CFH/121160087 [CFH]
  SERPINC1/SERPINA5 -| Coagulation factor Xa
  the complex of Thrombin + THBD + PROCR -> PROC
  PROC -> APC
  the complex of APC + PROS1 -| Coagulation factor Va; Coagulation factor VIIIa
  121151066 [A2M] -| PLAU
  SERPING1 -| PLAU
  the complex of C4BPA group (C4BPA, CD46, 121160002 [C4BPA], 121146244 [CD46], 121146245 [CD46]) + CFI -> Complement component 4b
  Complement component 4b/Complement component 2a/Complement component 3b -> C5
  Complement component 3b/Complement factor Bb -> C5
  the complex of CFI + CFH group (CFH, CR1, CD46, 121160087 [CFH], 121146244 [CD46], 121146245 [CD46]) -> Complement component 3b
  Complement component 3b -> VSIG4; CR1
  SERPINC1 group (SERPINC1, SERPINA5, SERPIND1, SERPINE2) -| Thrombin
  121151066 [A2M] -| Thrombin
  121151066 [A2M] -| Plasmin
  SERPINE2/SERPING1 -| Plasmin
  CD59 -| Complement component 5b
  the complex of CFI + CR1 -> Complement iC3b
  Complement iC3b -> VSIG4; CR1; ITGAM/ITGB2/121167174 [ITGB2]; ITGAX/ITGB2/121167174 [ITGB2]
  CLU -| Complement component 5b
  VTN -| the complex of C6 group (C6, C7, C8A, C8B, C8G, C9) + Complement component 5b

## Genes
  CPB2 (121163684): carboxypeptidase B2 [K01300; EC 3.4.17.20]
  F2 (121156558): (RefSeq) prothrombin isoform X1 [K01313; EC 3.4.21.5]
  F10 (121163464): coagulation factor X [K01314; EC 3.4.21.6]
  PLG (121146064): (RefSeq) plasminogen isoform X1 [K01315; EC 3.4.21.7]
  F7 (121163465): coagulation factor VII [K01320; EC 3.4.21.21]
  F9 (121169232): coagulation factor IX (Christmas factor) [K01321; EC 3.4.21.22]
  121146578: coagulation factor XI [K01323; EC 3.4.21.27]
  KLKB1 (121146675): plasma kallikrein [K01324; EC 3.4.21.34]
  F12 (121152365): coagulation factor XII (Hageman factor) [K01328; EC 3.4.21.38]
  C1RL (121155537): (RefSeq) complement C1r subcomponent-like protein [K01330; EC 3.4.21.41]
  C1S (121155470): (RefSeq) complement C1s subcomponent [K01331; EC 3.4.21.42]
  C2 (121161782): complement component 2 [K01332; EC 3.4.21.43]
  CFI (121147132): (RefSeq) complement factor I isoform X1 [K01333; EC 3.4.21.45]
  CFB (121161786): complement factor B [K01335; EC 3.4.21.47]
  PLAT (121165579): tissue plasminogen activator [K01343; EC 3.4.21.68]
  PROC (121150357): protein C (activated) [K01344; EC 3.4.21.69]
  PLAU (121153421): urokinase plasminogen activator [K01348; EC 3.4.21.73]
  KNG1 (121171321): (RefSeq) kininogen-1 isoform X1 [K03898]
  F8 (121152556): coagulation factor VIII [K03899]
  VWF (121155572): (RefSeq) von Willebrand factor isoform X1 [K03900]
  F3 (121168776): (RefSeq) tissue factor [K03901]
  F5 (121160755): coagulation factor V (labile factor) [K03902]
  FGA (121147445): (RefSeq) fibrinogen alpha chain [K03903]
  FGB (121147133): (RefSeq) fibrinogen beta chain isoform X1 [K03904]
  FGG (121147193): (RefSeq) fibrinogen gamma chain [K03905]
  F13B (121160090): coagulation factor XIII B polypeptide [K03906]
  THBD (121157473): (RefSeq) thrombomodulin [K03907]
  PROS1 (121156744): protein S [K03908]
  TFPI (121150715): tissue factor pathway inhibitor [K03909]
  121151066: alpha-2-macroglobulin-like [K03910]
  SERPINC1 (121159297): (RefSeq) antithrombin-III [K03911]
  SERPIND1 (121172115): (RefSeq) heparin cofactor 2 [K03912]
  SERPINA5 (121153105): protein C inhibitor [K03913]
  F2R (121160278): coagulation factor II (thrombin) receptor [K03914]
  BDKRB1 (121153204): bradykinin receptor B1 [K03915]
  BDKRB2 (121153098): bradykinin receptor B2 [K03916]
  F13A1 (121159035): coagulation factor XIII A1 polypeptide [K03917; EC 2.3.2.13]
  SERPINE1 (121151471): (RefSeq) plasminogen activator inhibitor 1 [K03982]
  PLAUR (121153588): (RefSeq) urokinase plasminogen activator surface receptor isoform X1 [K03985]
  121156016: complement C1q subcomponent subunit C-like [K03988]
  121161773: complement C4-A-like isoform X1 [K03989]
  C3 (121163258): (RefSeq) complement C3 [K03990]
  MBL2 (121153474): (RefSeq) mannose-binding protein C isoform X1 [K03991]
  121164325: mannose-binding protein A-like [K03991]
  MASP1 (121171179): mannan-binding lectin serine protease 1 [K03992; EC 3.4.21.-]
  C5 (121144698): complement component 5 [K03994]
  C6 (121154647): complement component 6 [K03995]
  C7 (121154387): complement component 7 [K03996]
  C8A (121155353): complement component 8 subunit alpha [K03997]
  C8B (121155352): complement component 8 subunit beta [K03998]
  C8G (121144893): complement component 8 subunit gamma [K03999]
  C9 (121154493): complement component 9 [K04000]
  SERPING1 (121172154): (RefSeq) plasma protease C1 inhibitor [K04001]
  C4BPA (121160001): complement component 4 binding protein alpha [K04002]
  121160002: complement component 4 binding protein alpha [K04002]
  CFH (121159925): (RefSeq) complement factor H isoform X1 [K04004]
  121160087: complement factor H-like [K04004]
  CD55 (121160003): (RefSeq) complement decay-accelerating factor isoform X1 [K04006]
  121146244: membrane cofactor protein-like [K04007]
  121146245: membrane cofactor protein-like [K04007]
  CD46 (121160007): (RefSeq) membrane cofactor protein [K04007]
  CD59 (121156408): (RefSeq) CD59 glycoprotein isoform X1 [K04008]
  C3AR1 (121155477): C3a anaphylatoxin chemotactic receptor [K04009]
  C5AR1 (121154830): (RefSeq) C5a anaphylatoxin chemotactic receptor 1 [K04010]
  CR1 (121160108): (RefSeq) LOW QUALITY PROTEIN: complement receptor type 1 [K04011]
  F2RL3 (121163344): coagulation factor II (thrombin) receptor-like 3 [K04236]
  VTN (121169928): (RefSeq) vitronectin [K06251]
  ITGAM (121151510): (RefSeq) integrin alpha-M isoform X1 [K06461]
  ITGAX (121151512): (RefSeq) integrin alpha-X isoform X1 [K06462]
  ITGB2 (121160714): (RefSeq) integrin beta-2 [K06464]
  121167174: integrin beta-2-like [K06464]
  PROCR (121157108): (RefSeq) endothelial protein C receptor [K06557]
  SERPINE2 (121158184): glia-derived nexin [K16643]
  CLU (121146502): (RefSeq) clusterin [K17252]
  VSIG4 (121170087): V-set and immunoglobulin domain-containing protein 4 [K19822]
  121160089: complement factor H-related protein 1/2/3 [K23815]
  CFHR5 (121159926): complement factor H-related protein 5 [K23817]
  ADTRP (121159014): androgen-dependent TFPI-regulating protein [K29010]

This pathway is Complement and coagulation cascades - Ochotona curzoniae (black-lipped pika).
KEGG pathway ocz04610
Class: Organismal Systems > Immune system
